# Cep63
Organism: Mus musculus (translated from human by orthology)
Identifier: A0A1L1SUS8

Regulation collected from pathway and interaction resources:
- Cdk5rap2 (CDK5 regulatory subunit-associated protein 2) activates Cep63 [HINT, SIGNOR, Wang; PMID 26297806, 35709258]
- Atm (Serine-protein kinase ATM) inhibits Cep63 [SPIKE; PMID 19182792]
- Ar (Androgen receptor) regulates transcription of Cep63 [HTRIdb; PMID 20610535]
- Foxp3 (Forkhead box protein P3) regulates transcription of Cep63 [HTRIdb; PMID 20554955]
- Binding partners, no direction known: Alox5 [HINT, HuRI, InnateDB, IntAct; PMID 25910212, 25416956, 31515488, 32296183]; Ccdc14 [HINT, HuRI, IntAct, Lit-BM-17, SPIKE; PMID 26297806, 17043677, 24613305, 26638075, 17145710]; Cep152 [HINT, Wang; PMID 26297806, 30858376, 33961781]; Cep57 [HINT, HuRI, IntAct, Wang; PMID 33961781, 35709258, 25416956, 27107012, 32296183]; Disc1 [HINT, IntAct, Lit-BM-17, SPIKE; PMID 12812986, 31413325, 17043677, 17145710]; Dtnb [HuRI, IntAct; PMID 21516116, 25416956, 31515488]; Hgs [HINT, HuRI, IntAct; PMID 26871637, 32296183]; Mbip [HPRD, SPIKE; PMID 16189514, 17145710]; Pibf1 [HINT, IntAct; PMID 26297806, 35709258]; Smarce1 [HuRI, IntAct; PMID 21516116, 25416956]; Snrnp70 [HINT, SPIKE; PMID 35709258, 17145710]; Sptan1 [HINT, SPIKE; PMID 35709258, 17145710]; Tbc1d15 [HuRI, IntAct; PMID 21516116, 25416956]; Txlnb [HINT, HuRI, IntAct; PMID 33961781, 25416956]; Ushbp1 [HPRD, HuRI, SPIKE; PMID 16189514, 17145710]